Tetrahydrofolate biosynthesis in Candidatus Galacturonatibacter soehngenii

Class: Cofactor biosynthesis. Proteins placed by automatic annotation (unreviewed entries).

Sub-pathway: 5,6,7,8-tetrahydrofolate from 7,8-dihydrofolate
Step 1 of 1: dihydrofolate reductase (EC 1.5.1.3). Genes: F7O84_01610 (A0A7V7UDF9)
  (6S)-5,6,7,8-tetrahydrofolate + NADP(+) = 7,8-dihydrofolate + NADPH + H(+) [RHEA:15009]
